Organism: Kingella kingae ATCC 23330. Proteins placed by automatic annotation (unreviewed entries).

Member: D-alanine--D-alanine ligase (EC 6.3.2.4). Genes: ddlB (HMPREF0476_0453, F5S5H0)
  2 D-alanine + ATP = D-alanyl-D-alanine + ADP + phosphate + H(+) [RHEA:11224]
Member: UDP-N-acetylmuramate dehydrogenase (EC 1.3.1.98). Genes: murB (HMPREF0476_2035, F5SA02)
  UDP-N-acetyl-alpha-D-muramate + NADP(+) = UDP-N-acetyl-3-O-(1-carboxyvinyl)-alpha-D-glucosamine + NADPH + H(+) [RHEA:12248]
Member: glutamate racemase (EC 5.1.1.3). Genes: murI (HMPREF0476_0250, F5S4W7)
  L-glutamate = D-glutamate [RHEA:12813]
Member: UDP-N-acetylmuramoyl-L-alanine--D-glutamate ligase (EC 6.3.2.9). Genes: murD (HMPREF0476_1564, F5S8N1)
  UDP-N-acetyl-alpha-D-muramoyl-L-alanine + D-glutamate + ATP = UDP-N-acetyl-alpha-D-muramoyl-L-alanyl-D-glutamate + ADP + phosphate + H(+) [RHEA:16429]
Member: UDP-N-acetylglucosamine 1-carboxyvinyltransferase (EC 2.5.1.7). Genes: murA (HMPREF0476_1741, F5S958)
  phosphoenolpyruvate + UDP-N-acetyl-alpha-D-glucosamine = UDP-N-acetyl-3-O-(1-carboxyvinyl)-alpha-D-glucosamine + phosphate [RHEA:18681]
Member: UDP-N-acetylmuramate--L-alanine ligase (EC 6.3.2.8). Genes: murC (HMPREF0476_0454, F5S5H1)
  UDP-N-acetyl-alpha-D-muramate + L-alanine + ATP = UDP-N-acetyl-alpha-D-muramoyl-L-alanine + ADP + phosphate + H(+) [RHEA:23372]
Member: UDP-N-acetylmuramoyl-L-alanyl-D-glutamate--2,6-diaminopimelate ligase (EC 6.3.2.13). Genes: murE (HMPREF0476_1546, F5S8L3)
  UDP-N-acetyl-alpha-D-muramoyl-L-alanyl-D-glutamate + meso-2,6-diaminopimelate + ATP = UDP-N-acetyl-alpha-D-muramoyl-L-alanyl-gamma-D-glutamyl-meso-2,6-diaminopimelate + ADP + phosphate + H(+) [RHEA:23676]
Member: peptidoglycan glycosyltransferase (EC 2.4.99.28). Genes: mtgA (HMPREF0476_0009, F5S476), pbp1A (HMPREF0476_0514, F5S5N1), mrdB (HMPREF0476_1475, F5S8E2)
  [GlcNAc-(1->4)-Mur2Ac(oyl-L-Ala-gamma-D-Glu-L-Lys-D-Ala-D-Ala)](n)-di-trans,octa-cis-undecaprenyl diphosphate + beta-D-GlcNAc-(1->4)-Mur2Ac(oyl-L-Ala-gamma-D-Glu-L-Lys-D-Ala-D-Ala)-di-trans,octa-cis-undecaprenyl diphosphate = [GlcNAc-(1->4)-Mur2Ac(oyl-L-Ala-gamma-D-Glu-L-Lys-D-Ala-D-Ala)](n+1)-di-trans,octa-cis-undecaprenyl diphosphate + di-trans,octa-cis-undecaprenyl diphosphate + H(+) [RHEA:23708]
Member: UDP-N-acetylmuramoyl-tripeptide--D-alanyl-D-alanine ligase (EC 6.3.2.10). Genes: murF (HMPREF0476_1544, F5S8L1)
  D-alanyl-D-alanine + UDP-N-acetyl-alpha-D-muramoyl-L-alanyl-gamma-D-glutamyl-meso-2,6-diaminopimelate + ATP = UDP-N-acetyl-alpha-D-muramoyl-L-alanyl-gamma-D-glutamyl-meso-2,6-diaminopimeloyl-D-alanyl-D-alanine + ADP + phosphate + H(+) [RHEA:28374]
Member: phospho-N-acetylmuramoyl-pentapeptide-transferase (EC 2.7.8.13). Genes: mraY (HMPREF0476_1542, F5S8K9)
  UDP-N-acetyl-alpha-D-muramoyl-L-alanyl-gamma-D-glutamyl-meso-2,6-diaminopimeloyl-D-alanyl-D-alanine + di-trans,octa-cis-undecaprenyl phosphate = di-trans,octa-cis-undecaprenyl diphospho-N-acetyl-alpha-D-muramoyl-L-alanyl-D-glutamyl-meso-2,6-diaminopimeloyl-D-alanyl-D-alanine + UMP [RHEA:28386]
Member: undecaprenyldiphospho-muramoylpentapeptide beta-N-acetylglucosaminyltransferase (EC 2.4.1.227). Genes: murG (HMPREF0476_0854, F5S6M1)
  di-trans,octa-cis-undecaprenyl diphospho-N-acetyl-alpha-D-muramoyl-L-alanyl-D-glutamyl-meso-2,6-diaminopimeloyl-D-alanyl-D-alanine + UDP-N-acetyl-alpha-D-glucosamine = di-trans,octa-cis-undecaprenyl diphospho-[N-acetyl-alpha-D-glucosaminyl-(1->4)]-N-acetyl-alpha-D-muramoyl-L-alanyl-D-glutamyl-meso-2,6-diaminopimeloyl-D-alanyl-D-alanine + UDP + H(+) [RHEA:31227]
Other members. Genes: dacA (HMPREF0476_0608, F5S5X5), mrdA (HMPREF0476_1474, F5S8E1), HMPREF0476_1641 (F5S8V8), mviN (HMPREF0476_1656, F5S8X3)

Pathway: peptidoglycan biosynthesis (cell wall biogenesis) in Kingella kingae ATCC 23330.
